Pyruvate metabolism - Clostridium tyrobutyricum
KEGG pathway ctyk00620
Organism: Clostridium tyrobutyricum (Prokaryotes > Bacteria > Clostridia > Clostridium)
Projected from a reference pathway through KEGG orthologs, so not all of it need apply to this organism.
Class: Metabolism > Carbohydrate metabolism

[Pyruvate oxidation, pyruvate => acetyl-CoA (module M00307, complete in this genome)]
Step 1: Pyruvate + Thiamin diphosphate => 2-(alpha-Hydroxyethyl)thiamine diphosphate. Reaction R00014. No gene is listed for this step.
Step 2: 2-(alpha-Hydroxyethyl)thiamine diphosphate + Enzyme N6-(lipoyl)lysine => [Dihydrolipoyllysine-residue acetyltransferase] S-acetyldihydrolipoyllysine + Thiamin diphosphate. Reaction R03270. No gene is listed for this step.
Step 3: [Dihydrolipoyllysine-residue acetyltransferase] S-acetyldihydrolipoyllysine <=> Acetyl-CoA + Enzyme N6-(dihydrolipoyl)lysine. Acetyl-CoA + Enzyme N6-(dihydrolipoyl)lysine <=> CoA + [Dihydrolipoyllysine-residue acetyltransferase] S-acetyldihydrolipoyllysine (R02569, EC 2.3.1.12). Catalysed by pyruvate dehydrogenase E2 component (dihydrolipoyllysine-residue acetyltransferase): acoC (CTK_C13130).
Alternative to steps 1-3: Pyruvate => Acetyl-CoA. Pyruvate + CoA + NAD+ <=> Acetyl-CoA + CO2 + NADH + H+ (R00209, EC 1.2.1.104). Catalysed by dihydrolipoyl dehydrogenase: acoL (CTK_C13140); pyruvate dehydrogenase E2 component (dihydrolipoyllysine-residue acetyltransferase): acoC. Alternatively: 2 Reduced ferredoxin + Acetyl-CoA + CO2 + 2 H+ <=> 2 Oxidized ferredoxin + Pyruvate + CoA (R01196, EC 1.2.7.1). Catalysed by pyruvate-ferredoxin/flavodoxin oxidoreductase: CTK_C25530, CTK_C21650. Alternatively: Pyruvate + CoA + Oxidized flavodoxin <=> Acetyl-CoA + CO2 + Reduced flavodoxin (R10866, EC 1.2.8.1). Catalysed by pyruvate-ferredoxin/flavodoxin oxidoreductase: CTK_C25530, CTK_C21650.
Step 4: Enzyme N6-(dihydrolipoyl)lysine <=> Enzyme N6-(lipoyl)lysine. Enzyme N6-(dihydrolipoyl)lysine + NAD+ <=> Enzyme N6-(lipoyl)lysine + NADH + H+ (R07618, EC 1.8.1.4). Catalysed by dihydrolipoyl dehydrogenase: acoL.

[Phosphate acetyltransferase-acetate kinase pathway, acetyl-CoA => acetate (module M00579, complete in this genome)]
Step 1: Acetyl-CoA <=> Acetyl phosphate. Acetyl-CoA + Orthophosphate <=> CoA + Acetyl phosphate (R00230, EC 2.3.1.8). Catalysed by phosphate acetyltransferase: pta (CTK_C18230).
Step 2: Acetyl phosphate <=> Acetate. ATP + Acetate <=> ADP + Acetyl phosphate (R00315, EC 2.7.2.1). Catalysed by acetate kinase: ack (CTK_C18220).

[Further reactions]
Pyruvate <=> Phosphoenolpyruvate. ATP + Pyruvate + Orthophosphate <=> AMP + Phosphoenolpyruvate + Diphosphate (R00206, EC 2.7.9.1). Catalysed by pyruvate, orthophosphate dikinase: ppdK (CTK_C24060).
Phosphoenolpyruvate => Pyruvate. ATP + Pyruvate <=> ADP + Phosphoenolpyruvate (R00200, EC 2.7.1.40). Catalysed by pyruvate kinase: pyk (CTK_C27650).
Acetyl phosphate => Acetate. Acetyl phosphate + H2O <=> Acetate + Orthophosphate (R00317, EC 3.6.1.7). Catalysed by acylphosphatase: CTK_C16250.
Acetyl-CoA + Formate <=> Pyruvate. Acetyl-CoA + Formate <=> CoA + Pyruvate (R00212, EC 2.3.1.54). Catalysed by formate C-acetyltransferase: pflB (CTK_C22190).
Acetyl-CoA => Acetoacetyl-CoA. 2 Acetyl-CoA <=> CoA + Acetoacetyl-CoA (R00238, EC 2.3.1.9). Catalysed by acetyl-CoA C-acetyltransferase: thl (CTK_C01450), CTK_C22290.
Acetyl-CoA => (R)-2-Hydroxybutane-1,2,4-tricarboxylate. Acetyl-CoA + H2O + 2-Oxoglutarate <=> (R)-2-Hydroxybutane-1,2,4-tricarboxylate + CoA (R00271, EC 2.3.3.14). Catalysed by homocitrate synthase NifV: nifV1 (CTK_C30180), nifV2 (CTK_C30190).
Pyruvate => Oxaloacetate. ATP + Pyruvate + HCO3- <=> ADP + Orthophosphate + Oxaloacetate (R00344, EC 6.4.1.1). Catalysed by pyruvate carboxylase: pyc (CTK_C26460).
Acetyl-CoA => Malonyl-CoA. ATP + Acetyl-CoA + HCO3- <=> ADP + Orthophosphate + Malonyl-CoA (R00742, EC 6.4.1.2). Catalysed by acetyl-CoA carboxylase, biotin carboxylase subunit: CTK_C13770, accC (CTK_C29990); acetyl-CoA carboxylase carboxyl transferase subunit alpha: accA (CTK_C29970); acetyl-CoA carboxylase carboxyl transferase subunit beta: accD (CTK_C29980); acetyl-CoA carboxylase biotin carboxyl carrier protein: CTK_C13760, accB (CTK_C30010).
Acetyl-CoA <=> Acetate. Acetyl-CoA + Propanoate <=> Acetate + Propanoyl-CoA (R00928, EC 2.8.3.1). Catalysed by propionate CoA-transferase: pct2 (CTK_C28060), pct1 (CTK_C16610).
Acetyl-CoA => alpha-Isopropylmalate. alpha-Isopropylmalate + CoA <=> Acetyl-CoA + 3-Methyl-2-oxobutanoic acid + H2O (R01213, EC 2.3.3.13). Catalysed by 2-isopropylmalate synthase: leuA (CTK_C27030).
(R)-Lactate => Pyruvate. (R)-Lactate + 2 NAD+ + 2 Reduced ferredoxin <=> Pyruvate + 2 NADH + 2 Oxidized ferredoxin (R13049, EC 1.1.1.436). Catalysed by lactate dehydrogenase (NAD+,ferredoxin) subunit LctD: CTK_C13670, CTK_C26210, CTK_C15710; lactate dehydrogenase (NAD+,ferredoxin) subunit LctC: etfA3 (CTK_C15720); lactate dehydrogenase (NAD+,ferredoxin) subunit LctB: etfB3 (CTK_C15730).
Phosphoenolpyruvate => Pyruvate. Nucleoside triphosphate + Pyruvate <=> NDP + Phosphoenolpyruvate (R02320, EC 2.7.1.40). Catalysed by pyruvate kinase: pyk.
(S)-Malate <=> Fumarate. (S)-Malate <=> Fumarate + H2O (R01082, EC 4.2.1.2). Catalysed by fumarate hydratase subunit alpha: CTK_C28490; fumarate hydratase subunit beta: CTK_C28480.
(S)-Malate => (S)-Lactate. (S)-Malate <=> (S)-Lactate + CO2 (R11074, EC 4.1.1.101). Catalysed by malolactic enzyme: malS (CTK_C00760).
(S)-Lactate <=> Pyruvate. (S)-Lactate + NAD+ <=> Pyruvate + NADH + H+ (R00703, EC 1.1.1.27). Catalysed by L-lactate dehydrogenase: CTK_C11900, ldh (CTK_C07420).
(S)-Lactate <=> (R)-Lactate (R01450, EC 5.1.2.1). Catalysed by lactate racemase: CTK_C15740, CTK_C04960.
(S)-Lactate => Pyruvate. (S)-Lactate + 2 NAD+ + 2 Reduced ferredoxin <=> Pyruvate + 2 NADH + 2 Oxidized ferredoxin (R13050, EC 1.1.1.436). Catalysed by lactate dehydrogenase (NAD+,ferredoxin) subunit LctD: CTK_C13670, CTK_C26210, CTK_C15710; lactate dehydrogenase (NAD+,ferredoxin) subunit LctC: etfA3; lactate dehydrogenase (NAD+,ferredoxin) subunit LctB: etfB3.
(R)-S-Lactoylglutathione => (R)-Lactate. (R)-S-Lactoylglutathione + H2O <=> Glutathione + (R)-Lactate (R01736, EC 3.1.2.6). Catalysed by hydroxyacylglutathione hydrolase: CTK_C09100, CTK_C14370.
(R)-S-Lactoylglutathione <=> Methylglyoxal. (R)-S-Lactoylglutathione <=> Glutathione + Methylglyoxal (R02530, EC 4.4.1.5). Catalysed by lactoylglutathione lyase: CTK_C20400.

[Other genes on the map]
CTK_C12640: 2-ketogluconate reductase [K00090; EC 1.1.1.79, 1.1.1.81, 1.1.1.215]

[Modules complete in this genome]
Phosphate acetyltransferase-acetate kinase pathway, acetyl-CoA => acetate (M00579)
Pyruvate oxidation, pyruvate => acetyl-CoA (M00307)
